A KEGG organism pathway
Organism: Anopheles gambiae (malaria mosquito) (Eukaryotes > Animals > Insects > Diptera)
Projected from a reference pathway through KEGG orthologs, so not all of it need apply to this organism.

[Interactions and regulation (reference wiring, genes placed by orthology)]
Rab5 binds Pi3K59F.
The complex of Dhc64C/sw/Dlic + Rab7 binds the complex of 1273198 [TUBA] group (1273198 [TUBA], 1281950 [TUBA], 3290439 [TUBA], 3290778 [TUBA], 1269984 [TUBA], 1270985 [TUBA]) + betaTub60D group (betaTub60D, 1275471 [TUBB], 1275720 [TUBB], 1270396 [TUBB], 1271023 [TUBB]).
1273198 [TUBA] group binds betaTub60D group.

[Genes]
Syx7 (1276226): syntaxin-7 isoform X2 [K08488]
133393485: actin-5C [K05692]
Syx18 (1270769): syntaxin-18 [K08492]
Sec22 (1269056): vesicle-trafficking protein SEC22b-B isoform X1 [K08517]
Rab5 (1278055): ras-related protein Rab-5B [K07888, K07889]
Pi3K59F (1279696): phosphatidylinositol 3-kinase catalytic subunit type 3 [K00914; EC 2.7.1.137]
Hrs (1279855): hepatocyte growth factor-regulated tyrosine kinase substrate isoform X1 [K12182]
1273824: V-type proton ATPase catalytic subunit A [K02145; EC 7.1.2.2]
Vha55 (1273084): V-type proton ATPase subunit B [K02147]
Vha44 (1276512): V-type proton ATPase subunit C [K02148]
Vha36-1 (1278594): V-type proton ATPase subunit D 1 [K02149]
Vha26 (1273561): V-type proton ATPase subunit E [K02150]
Vha14-1 (1273486): V-type proton ATPase subunit F isoform X2 [K02151]
1275089: V-type proton ATPase subunit G [K02152]
Vha13 (1281287): V-type proton ATPase subunit G [K02152]
1274252: V-type proton ATPase subunit e 2 [K02153]
Vha100-1 (1274390): V-type proton ATPase 116 kDa subunit a 1 isoform X1 [K02154]
1281585: V-type proton ATPase 116 kDa subunit a 1 [K02154]
3290488: V-type proton ATPase 116 kDa subunit a 1 [K02154]
1272314: V-type proton ATPase subunit d [K02146]
11175903: V-type proton ATPase subunit d [K02146]
VhaSFD (1271424): V-type proton ATPase subunit H isoform X1 [K02144]
1271245: V-type proton ATPase 21 kDa proteolipid subunit c'' [K03661]
VhaAC45 (1271611): V-type proton ATPase subunit S1 [K03662]
Rab7 (1281557): ras-related protein Rab-7a isoform X2 [K07897; EC 3.6.5.2]
Dhc64C (1281103): dynein heavy chain, cytoplasmic isoform X7 [K10413]
sw (1271943): cytoplasmic dynein 1 intermediate chain isoform X9 [K10415]
Dlic (1272315): cytoplasmic dynein 1 light intermediate chain 2 [K10416]
1273198: tubulin alpha chain [K07374]
1281950: tubulin alpha-1 chain [K07374]
3290439: tubulin alpha-1 chain [K07374]
3290778: tubulin alpha-3 chain [K07374]
1269984: tubulin alpha-8 chain [K07374]
1270985: tubulin alpha-1 chain [K07374]
betaTub60D (1275247): tubulin beta-3 chain isoform X1 [K07375]
1275471: tubulin beta chain [K07375]
1275720: tubulin beta chain [K07375]
1270396: tubulin beta chain isoform X1 [K07375]
1271023: tubulin beta-1 chain [K07375]
1279055: lysosome-associated membrane glycoprotein 1 [K06528]
Nos (1277726): nitric oxide synthase isoform X1 [K13240; EC 1.14.13.39]
5667926: procathepsin L [K01365; EC 3.4.22.15]
1281163: procathepsin L [K01365; EC 3.4.22.15]
Sec61alpha (1280138): protein transport protein Sec61 subunit alpha [K10956]
Sec61beta (1278377): protein transport protein Sec61 subunit beta [K09481]
1274052: calreticulin [K08057]
Cnx99A (1274867): calnexin isoform X1 [K08054]
mys (1272405): integrin beta-PS isoform X1 [K05719]
1275120: scavenger receptor class B member 1 isoform X1 [K13885]
emp (1275121): scavenger receptor class B member 1 isoform X2 [K13885]
1277790: protein croquemort [K13885]
1279553: protein croquemort [K13885]
Snmp1 (1273513): sensory neuron membrane protein 1 isoform X1 [K13885]
dsb (1276398): lysosome membrane protein 2 [K13885]
1275872: scavenger receptor class B member 1 isoform X1 [K13885]
1273228: scavenger receptor class B member 1 [K13885]
3292631: protein croquemort [K13885]
Rac1 (1276139): ras-related protein Rac1 [K04392]
1276933: ras-like GTP-binding protein RhoL [K04392]
RhoL (1273768): ras-like GTP-binding protein RhoL [K04392]
Mtl (1281597): ras-related C3 botulinum toxin substrate 1 isoform X2 [K04392]

This pathway is Phagosome - Anopheles gambiae (malaria mosquito).
KEGG pathway aga04145
Class: Cellular Processes > Transport and catabolism
